Phospholipid metabolism in Koleobacter methoxysyntrophicus

Class: Lipid metabolism. Proteins placed by automatic annotation (unreviewed entries).

Member: acyl phosphate:glycerol-3-phosphate acyltransferase (EC 2.3.1.275). Genes: plsY_1 (H0A61_00101, A0A8A0RHR8), plsY_2 (H0A61_00525, A0A8A0RIU0), plsY_3 (H0A61_02139, A0A8A0RQF9)
  an acyl phosphate + sn-glycerol 3-phosphate = a 1-acyl-sn-glycero-3-phosphate + phosphate [RHEA:34075]
Member: phosphate acyltransferase (EC 2.3.1.274). Genes: plsX (H0A61_02224, A0A8A0RNJ9)
  a fatty acyl-[ACP] + phosphate = an acyl phosphate + holo-[ACP] [RHEA:42292]
